# Virion - Human immunodeficiency virus - Mirounga angustirostris (Northern elephant seal)
KEGG pathway mano03260
Organism: Mirounga angustirostris (Northern elephant seal) (Eukaryotes > Animals > Mammals > Carnivora)
Genes are placed on KEGG's reference pathway by orthology. The organism may not use every step.
Only part of this genome's gene assignments is listed here.
Class: Genetic Information Processing > Information processing in viruses

Genes:
* 123833871: C-C chemokine receptor type 5 [K04180]
* CXCR4 (123839456): C-X-C chemokine receptor type 4 [K04189]
* 123844020: T-cell surface glycoprotein CD4 [K06454]
* 123834147: C-type lectin domain family 4 member L/M [K06563]
